Cofactor and Prosthetic Group Biosynthesis in Fontibacillus panacisegetis DSM 28129
Subsystem of EMBL GEMs Fontibacillus panacisegetis DSM 28129, a genome-scale metabolic model of Fontibacillus panacisegetis DSM 28129. It holds 116 reactions and 113 genes.
The model file names no subsystems; reactions are grouped by the subsystem or pathway that their identifiers have in BiGG, VMH, KEGG or MetaCyc, so a group may be only a fragment of its pathway.

1. Acyl-carrier protein synthase (ACPS1), EC 2.7.8.7
   Apoprotein + Coenzyme A => Acyl carrier protein + H+ + Adenosine 3',5'-bisphosphate  (cytosol)
   Genes: WP_091233488.1

2. 4-amino-4-deoxychorismate synthase (ADCS), EC 2.6.1.85
   Chorismate + L-Glutamine => 4-amino-4-deoxychorismate + L-Glutamate  (cytosol)
   Genes: WP_091233968.1

3. 4-aminobenzoate synthase (ADCL), EC 4.1.3.38
   4-amino-4-deoxychorismate => 4-Aminobenzoate + H+ + Pyruvate  (cytosol)
   Genes: WP_091233248.1 or WP_091233968.1

4. Dihydropteroate synthase (DHPS2), EC 2.5.1.15
   4-Aminobenzoate + 6-hydroxymethyl-dihydropterin pyrophosphate => Dihydropteroate + Diphosphate  (cytosol)
   Genes: WP_091234805.1

5. Dihydrofolate synthase (DHFS), EC 6.3.2.17
   ATP + Dihydropteroate + L-Glutamate => ADP + 7,8-Dihydrofolate + H+ + Phosphate  (cytosol)
   Genes: WP_091228557.1

6. Dihydrofolate reductase (DHFR), EC 1.5.1.3
   7,8-Dihydrofolate + H+ + Nicotinamide adenine dinucleotide phosphate - reduced <=> Nicotinamide adenine dinucleotide phosphate + 5,6,7,8-Tetrahydrofolate  (cytosol)
   Genes: WP_091227041.1 or WP_091232896.1

7. 1-deoxy-D-xylulose 5-phosphate synthase (DXPS), EC 2.2.1.7
   Glyceraldehyde 3-phosphate + H+ + Pyruvate => CO2 + 1-deoxy-D-xylulose 5-phosphate  (cytosol)
   Genes: WP_091234006.1

8. 1-deoxy-D-xylulose reductoisomerase (DXPRIi), EC 1.1.1.267
   1-deoxy-D-xylulose 5-phosphate + H+ + Nicotinamide adenine dinucleotide phosphate - reduced => 2-C-methyl-D-erythritol 4-phosphate + Nicotinamide adenine dinucleotide phosphate  (cytosol)
   Genes: WP_091226258.1

9. 2-C-methyl-D-erythritol 4-phosphate cytidylyltransferase (MEPCT), EC 2.7.7.60
   2-C-methyl-D-erythritol 4-phosphate + CTP + H+ => 4-(cytidine 5'-diphospho)-2-C-methyl-D-erythritol + Diphosphate  (cytosol)
   Genes: WP_091234414.1

10. 4-(cytidine 5'-diphospho)-2-C-methyl-D-erythritol kinase (CDPMEK), EC 2.7.1.148
   4-(cytidine 5'-diphospho)-2-C-methyl-D-erythritol + ATP => 2-phospho-4-(cytidine 5'-diphospho)-2-C-methyl-D-erythritol + ADP + H+  (cytosol)
   Genes: WP_091234703.1

11. 2-C-methyl-D-erythritol 2,4-cyclodiphosphate synthase (MECDPS), EC 4.6.1.12
   2-phospho-4-(cytidine 5'-diphospho)-2-C-methyl-D-erythritol => 2-C-methyl-D-erythritol 2,4-cyclodiphosphate + CMP  (cytosol)
   Genes: WP_091234417.1

12. 2C-methyl-D-erythritol 2,4 cyclodiphosphate dehydratase (MECDPDH2)
   2-C-methyl-D-erythritol 2,4-cyclodiphosphate + Nicotinamide adenine dinucleotide - reduced => 1-hydroxy-2-methyl-2-(E)-butenyl 4-diphosphate + H2O + Nicotinamide adenine dinucleotide  (cytosol)
   Genes: WP_091228596.1

13. 1-hydroxy-2-methyl-2-(E)-butenyl 4-diphosphate reductase (dmpp) (DMPPS), EC 1.17.1.2
   H+ + 1-hydroxy-2-methyl-2-(E)-butenyl 4-diphosphate + Nicotinamide adenine dinucleotide - reduced => Dimethylallyl diphosphate + H2O + Nicotinamide adenine dinucleotide  (cytosol)
   Genes: WP_091232169.1 or WP_091235040.1

14. Dimethylallyltranstransferase (DMATT), EC 2.5.1.1
   Dimethylallyl diphosphate + Isopentenyl diphosphate => Geranyl diphosphate + Diphosphate  (cytosol)
   Genes: WP_091228466.1 or WP_091234010.1

15. Geranyltranstransferase (GRTT), EC 2.5.1.10
   Geranyl diphosphate + Isopentenyl diphosphate => Farnesyl diphosphate + Diphosphate  (cytosol)
   Genes: WP_091228466.1 or WP_091234010.1

16. Heme O synthase (HEMEOS), EC 2.5.1.-
   Farnesyl diphosphate + H2O + Protoheme => Heme O + Diphosphate  (cytosol)
   Genes: WP_091228043.1

17. Octaprenyl pyrophosphate synthase (OCTDPS), EC 2.5.1.90
   Farnesyl diphosphate + 5 Isopentenyl diphosphate => All-trans-Octaprenyl diphosphate + 5 Diphosphate  (cytosol)

18. 1,4-dihydroxy-2-naphthoate octaprenyltransferase (DHNAOT)
   1,4-Dihydroxy-2-naphthoate + All-trans-Octaprenyl diphosphate => 2-Demethylmenaquinone 8 + CO2 + H+ + Diphosphate  (cytosol)
   Genes: WP_091230575.1

19. S-adenosylmethione:2-demethylmenaquinone methyltransferase (AMMQT8_2)
   2-Demethylmenaquinone 8 + S-Adenosyl-L-methionine => S-Adenosyl-L-homocysteine + H+ + Menaquinone 8  (cytosol)
   Genes: WP_091226095.1

20. 1,4-dihydroxy-2-naphthoate octaprenyltransferase (DHNAOT4), EC 2.5.1.74
   1,4-Dihydroxy-2-naphthoate + H+ + All-trans-Octaprenyl diphosphate => 2-Demethylmenaquinol 8 + CO2 + Diphosphate  (cytosol)
   Genes: WP_091230568.1 or (WP_091236101.1 and WP_091236103.1)

21. S-adenosylmethione:2-demthylmenaquinole methyltransferase (menaquinone 8) (AMMQLT8), EC 2.1.1.163
   2-Demethylmenaquinol 8 + S-Adenosyl-L-methionine => S-Adenosyl-L-homocysteine + H+ + Menaquinol 8  (cytosol)
   Genes: WP_091226095.1

22. Isopentenyl-diphosphate D-isomerase (IPDDI), EC 5.3.3.2
   Isopentenyl diphosphate <=> Dimethylallyl diphosphate  (cytosol)
   Genes: WP_091236512.1

23. 1-hydroxy-2-methyl-2-(E)-butenyl 4-diphosphate reductase (ipdp) (IPDPS), EC 1.17.1.2
   H+ + 1-hydroxy-2-methyl-2-(E)-butenyl 4-diphosphate + Nicotinamide adenine dinucleotide - reduced => H2O + Isopentenyl diphosphate + Nicotinamide adenine dinucleotide  (cytosol)
   Genes: WP_091232169.1 or WP_091235040.1

24. Pyridoxine 5'-phosphate synthase (PDX5PS)
   1-deoxy-D-xylulose 5-phosphate + Nicotinamide adenine dinucleotide + O-Phospho-4-hydroxy-L-threonine => CO2 + H+ + 2 H2O + Nicotinamide adenine dinucleotide - reduced + Pyridoxine 5'-phosphate + Phosphate  (cytosol)

25. Pyridoxine 5-phosphate phosphatase (PDXPP), EC 3.1.3.74
   H2O + Pyridoxine 5'-phosphate => Phosphate + Pyridoxine  (cytosol)
   Genes: WP_091228029.1

26. Thiazole phosphate synthesis (THZPSN3)
   ATP + Dehydroglycine + 1-deoxy-D-xylulose 5-phosphate + H+ + IscS with bound sulfur + Nicotinamide adenine dinucleotide phosphate - reduced => 4-Methyl-5-(2-phosphoethyl)-thiazole + AMP + CO2 + 2 H2O + IscS sulfur acceptor protein + Nicotinamide adenine dinucleotide phosphate + Diphosphate  (cytosol)
   Genes: WP_091225961.1 and WP_091225964.1 and WP_091229126.1 and WP_091233115.1

27. Thiamine-phosphate diphosphorylase (TMPPP), EC 2.5.1.3
   2-Methyl-4-amino-5-hydroxymethylpyrimidine diphosphate + 4-Methyl-5-(2-phosphoethyl)-thiazole + H+ => Diphosphate + Thiamin monophosphate  (cytosol)
   Genes: WP_091228346.1

28. Thiamine-phosphate kinase (TMPK), EC 2.7.4.16
   ATP + Thiamin monophosphate => ADP + Thiamine diphosphate  (cytosol)

29. ISC Cysteine desulfuration (ICYSDS)
   L-Cysteine + IscS sulfur acceptor protein => L-Alanine + IscS with bound sulfur  (cytosol)
   Genes: WP_091233115.1

30. Alanine transaminase (ALATA_L2)
   L-Alanine + Pyridoxal 5'-phosphate => Pyridoxamine 5'-phosphate + Pyruvate  (cytosol)
   Genes: WP_091235139.1

31. Pyridoxamine 5'-phosphate oxidase (PYAM5PO), EC 1.4.3.5
   H2O + O2 + Pyridoxamine 5'-phosphate => Hydrogen peroxide + Ammonium + Pyridoxal 5'-phosphate  (cytosol)
   Genes: WP_091235393.1

32. D-alanine transaminase (ALATA_D2)
   D-Alanine + Pyridoxal 5'-phosphate => Pyridoxamine 5'-phosphate + Pyruvate  (cytosol)
   Genes: WP_091235139.1

33. Pyridoxal 5-phosphate phosphatase (PYDXPP), EC 3.1.3.74
   H2O + Pyridoxal 5'-phosphate => Phosphate + Pyridoxal  (cytosol)
   Genes: WP_091228029.1 or WP_091232784.1

34. Pyridoxal kinase (PYDXK), EC 2.7.1.35
   ATP + Pyridoxal => ADP + H+ + Pyridoxal 5'-phosphate  (cytosol)

35. ISC [2Fe-2S] regeneration (I2FE2SR)
   [2Fe-1S] desulfurated iron-sulfur cluster + IscS with bound sulfur + IscU scaffold protein => 4 H+ + IscS sulfur acceptor protein + IscU with bound [2Fe-2S] cluster  (cytosol)
   Genes: (WP_091225677.1 and WP_091233115.1) or (WP_091229189.1 and WP_091233115.1)

36. ISC [2Fe-2S] Synthesis II (I2FE2SS2)
   Flavin adenine dinucleotide reduced + 2 Fe2+ + 2 IscS with bound sulfur + IscU with bound [2Fe-2S] cluster => Flavin adenine dinucleotide oxidized + 6 H+ + 2 IscS sulfur acceptor protein + IscU with two bound [2Fe-2S] clusters  (cytosol)
   Genes: WP_091225677.1 and WP_091233115.1

37. ISC [4Fe-4S] Reduction (I4FE4SR)
   Flavin adenine dinucleotide reduced + 2 H+ + IscU with two bound [2Fe-2S] clusters => Flavin adenine dinucleotide oxidized + IscU with bound [4Fe-4S] cluster  (cytosol)
   Genes: WP_091229189.1 or (WP_091225677.1 and WP_091233115.1)

38. ISC [4Fe-4S] Transfer (I4FE4ST)
   4 H+ + IscU with bound [4Fe-4S] cluster => [4Fe-4S] iron-sulfur cluster + IscU scaffold protein  (cytosol)
   Genes: (WP_091225677.1 and WP_091233115.1) or (WP_091228005.1 and WP_091229189.1)

39. Iron-sulfur cluster damage (peroxide, spontaneous) (FESD1s)
   2 [4Fe-4S] iron-sulfur cluster + 2 H+ + Hydrogen peroxide => 2 [3Fe-4S] damaged iron-sulfur cluster + 2 Fe3+ + 2 H2O  (cytosol)
   Genes: none (spontaneous)

40. Iron-sulfur cluster repair (FESR)
   [3Fe-4S] damaged iron-sulfur cluster + Fe2+ => [4Fe-4S] iron-sulfur cluster  (cytosol)
   Genes: WP_091227908.1

41. Lipoate synthase (LIPOS)
   [4Fe-4S] iron-sulfur cluster + 2 S-Adenosyl-L-methionine + H+ + Nicotinamide adenine dinucleotide + Octanoate (protein bound) => [2Fe-2S] iron-sulfur cluster + 2 5'-Deoxyadenosine + 2 Fe2+ + Lipoate (protein bound) + 2 L-Methionine + Nicotinamide adenine dinucleotide - reduced  (cytosol)
   Genes: WP_091228078.1

42. Biotin synthase (BTS5)
   [2Fe-2S] iron-sulfur cluster + S-Adenosyl-L-methionine + Dethiobiotin => [2Fe-1S] desulfurated iron-sulfur cluster + Biotin + 5'-Deoxyadenosine + H+ + L-Methionine  (cytosol)

43. Biotin synthase (BTS3r), EC 2.8.1.6
   Dethiobiotin + 2 Sulfur <=> Biotin + Hydrogen sulfide  (cytosol)

44. 5'-deoxyadenosine nuclosidase (5DOAN)
   5'-Deoxyadenosine + H2O => 5'-deoxyribose + Adenine  (cytosol)

45. Ferrochelatase (FCLT), EC 4.99.1.1
   Fe2+ + Protoporphyrin => 2 H+ + Protoheme  (cytosol)
   Genes: WP_091230965.1 or WP_091231968.1

46. Sirohydrochlorin ferrochelatase (SHCHF), EC 4.99.1.4
   Fe2+ + Sirohydrochlorin => 3 H+ + Siroheme  (cytosol)
   Genes: WP_091228868.1

47. ISC [2Fe-2S] Transfer (I2FE2ST)
   4 H+ + IscU with bound [2Fe-2S] cluster => [2Fe-2S] iron-sulfur cluster + IscU scaffold protein  (cytosol)
   Genes: (WP_091225677.1 and WP_091233115.1) or (WP_091228005.1 and WP_091229189.1)

48. MoaD sulfuration (nadh, assumed) (MOADSUx)
   IscS with bound sulfur + MoaD Protein with bound AMP + Nicotinamide adenine dinucleotide - reduced => AMP + IscS sulfur acceptor protein + MoaD Protein with thiocarboxylate + Nicotinamide adenine dinucleotide  (cytosol)
   Genes: WP_091225835.1 and WP_091233115.1

49. Molybdopterin synthase (MPTS)
   Cyclic pyranopterin monophosphate + Cu2+ + 2 MoaD Protein with thiocarboxylate => 5 H+ + 2 MoaD Protein with carboxylate + Molybdopterin  (cytosol)
   Genes: WP_091225835.1 and WP_091225837.1

50. Molybdopterin synthase sulfurylase (MPTSS)
   ATP + H+ + MoaD Protein with carboxylate => MoaD Protein with bound AMP + Diphosphate  (cytosol)
   Genes: WP_091233093.1

51. Molybdopterin adenylyltransferase (MPTAT), EC 2.7.7.75
   ATP + H+ + Molybdopterin => Adenylated molybdopterin + Diphosphate  (cytosol)
   Genes: WP_091233701.1

52. Bis-molybdenum cofactor synthase (BMOCOS)
   Molybdenum cofactor + Adenylated molybdopterin => AMP + Bis-molybdenum cofactor + Cu2+  (cytosol)
   Genes: WP_091227004.1

53. Bis-molybdopterin guanine dinucleotide synthase (single GDP) (BMOGDS1)
   Bis-molybdenum cofactor + GTP + H+ => Bis-molybdopterin mono-guanine dinucleotide + Diphosphate  (cytosol)
   Genes: WP_091236502.1

54. Bis-molybdopterin guanine dinucleotide synthase (BMOGDS2)
   Bis-molybdopterin mono-guanine dinucleotide + GTP + H+ => Bis-molybdopterin guanine dinucleotide + Diphosphate  (cytosol)
   Genes: WP_091236502.1

55. Molybdenum cofactor synthase (MOCOS)
   2 H+ + Molybdate + Adenylated molybdopterin => AMP + Cu2+ + H2O + Molybdenum cofactor  (cytosol)
   Genes: WP_091227004.1

56. Glutamyl-tRNA synthetase (GLUTRS), EC 6.1.1.24
   ATP + L-Glutamate + TRNA (Glu) => AMP + L-Glutamyl-tRNA(Glu) + Diphosphate  (cytosol)
   Genes: WP_091234421.1

57. Glutamyl-tRNA reductase (GLUTRR), EC 1.2.1.70
   L-Glutamyl-tRNA(Glu) + H+ + Nicotinamide adenine dinucleotide phosphate - reduced => L-Glutamate 1-semialdehyde + Nicotinamide adenine dinucleotide phosphate + TRNA (Glu)  (cytosol)
   Genes: WP_091228871.1

58. Glutamate-1-semialdehyde aminotransferase (G1SAT), EC 5.4.3.8
   L-Glutamate 1-semialdehyde <=> 5-Amino-4-oxopentanoate  (cytosol)
   Genes: WP_091228573.1 or WP_091233333.1

59. Porphobilinogen synthase (PPBNGS), EC 4.2.1.24
   2 5-Amino-4-oxopentanoate => H+ + 2 H2O + Porphobilinogen  (cytosol)
   Genes: WP_091228575.1

60. Hydroxymethylbilane synthase (HMBS), EC 4.3.1.8
   H2O + 4 Porphobilinogen => Hydroxymethylbilane + 4 Ammonium  (cytosol)
   Genes: WP_091228580.1

61. Uroporphyrinogen-III synthase (UPP3S), EC 4.2.1.75
   Hydroxymethylbilane => H2O + Uroporphyrinogen III  (cytosol)
   Genes: WP_091228577.1 or WP_091235971.1

62. Uroporphyrinogen methyltransferase (UPP3MT), EC 2.1.1.107
   2 S-Adenosyl-L-methionine + Uroporphyrinogen III => 2 S-Adenosyl-L-homocysteine + Dihydrosirohydrochlorin + H+  (cytosol)
   Genes: WP_091228577.1

63. Sirohydrochlorin dehydrogenase (NAD) (SHCHD2), EC 1.3.1.76
   Dihydrosirohydrochlorin + Nicotinamide adenine dinucleotide => H+ + Nicotinamide adenine dinucleotide - reduced + Sirohydrochlorin  (cytosol)
   Genes: WP_091228868.1

64. Uroporphyrinogen decarboxylase (uroporphyrinogen III) (UPPDC1), EC 4.1.1.37
   4 H+ + Uroporphyrinogen III => 4 CO2 + Coproporphyrinogen III  (cytosol)
   Genes: WP_091230962.1

65. Coproporphyrinogen oxidase (O2 required) (CPPPGO), EC 1.3.3.3
   Coproporphyrinogen III + 2 H+ + O2 => 2 CO2 + 2 H2O + Protoporphyrinogen IX  (cytosol)
   Genes: WP_091226906.1

66. Protoporphyrinogen oxidase (aerobic) (PPPGO), EC 1.3.3.4
   1.5 O2 + Protoporphyrinogen IX => 3 H2O + Protoporphyrin  (cytosol)
   Genes: WP_091225897.1 or WP_091226980.1 or WP_091232699.1

67. Oxygen Independent coproporphyrinogen-III oxidase (CPPPGO2), EC 1.3.99.22
   2 S-Adenosyl-L-methionine + Coproporphyrinogen III => 2 CO2 + 2 5'-Deoxyadenosine + 2 L-Methionine + Protoporphyrinogen IX  (cytosol)
   Genes: WP_091232391.1

68. O-Phospho-4-hydroxy-L-threonine:2-oxoglutarate aminotransferase (OHPBAT), EC 2.6.1.52
   L-Glutamate + 2-Oxo-3-hydroxy-4-phosphobutanoate <=> 2-Oxoglutarate + O-Phospho-4-hydroxy-L-threonine  (cytosol)
   Genes: WP_091232144.1

69. 5-amino-6-(5-phosphoribosylamino)uracil reductase (APRAUR), EC 1.1.1.193
   5-Amino-6-(5'-phosphoribosylamino)uracil + H+ + Nicotinamide adenine dinucleotide phosphate - reduced => 5-Amino-6-(5'-phosphoribitylamino)uracil + Nicotinamide adenine dinucleotide phosphate  (cytosol)
   Genes: WP_091234987.1

70. Pyrimidine phosphatase (PMDPHT), EC 3.1.3.-
   5-Amino-6-(5'-phosphoribitylamino)uracil + H2O => 4-(1-D-Ribitylamino)-5-aminouracil + Phosphate  (cytosol)

71. Riboflavin synthase (RBFSa), EC 2.5.1.78
   4-(1-D-Ribitylamino)-5-aminouracil + 3,4-dihydroxy-2-butanone 4-phosphate => 6,7-Dimethyl-8-(1-D-ribityl)lumazine + 2 H2O + Phosphate  (cytosol)
   Genes: WP_091234981.1 or (WP_091234981.1 and WP_091234985.1)

72. Riboflavin synthase (RBFSb), EC 2.5.1.9
   2 6,7-Dimethyl-8-(1-D-ribityl)lumazine => 4-(1-D-Ribitylamino)-5-aminouracil + Riboflavin  (cytosol)
   Genes: WP_091234981.1 and WP_091234985.1

73. Flavin reductase (NAD) (FLVRx), EC 1.5.1.41
   H+ + Nicotinamide adenine dinucleotide - reduced + Riboflavin => Nicotinamide adenine dinucleotide + Reduced riboflavin  (cytosol)
   Genes: WP_091230717.1

74. Riboflavin kinase (RBFK), EC 2.7.1.26
   ATP + Riboflavin => ADP + FMN + H+  (cytosol)
   Genes: WP_091226241.1

75. FMN adenylyltransferase (FMNAT), EC 2.7.7.2
   ATP + FMN + H+ => Flavin adenine dinucleotide oxidized + Diphosphate  (cytosol)
   Genes: WP_091226241.1

76. FMN reductase (FMNRx), EC 1.5.1.42
   FMN + H+ + Nicotinamide adenine dinucleotide - reduced => Reduced FMN + Nicotinamide adenine dinucleotide  (cytosol)
   Genes: WP_091228411.1 or WP_091231544.1 or WP_091235390.1

77. FMN reductase (FMNRx2), EC 1.5.1.39
   FMN + H+ + Nicotinamide adenine dinucleotide phosphate - reduced => Reduced FMN + Nicotinamide adenine dinucleotide phosphate  (cytosol)
   Genes: WP_091228411.1 or WP_091235390.1

78. Aspartate 1-decarboxylase (ASP1DC), EC 4.1.1.15
   L-Aspartate + H+ => Beta-Alanine + CO2  (cytosol)
   Genes: WP_091229611.1

79. Pantothenate synthase (PANTS), EC 6.3.2.1
   Beta-Alanine + ATP + (R)-Pantoate => AMP + H+ + (R)-Pantothenate + Diphosphate  (cytosol)
   Genes: WP_091229613.1

80. Pantothenate kinase (PNTK), EC 2.7.1.33
   ATP + (R)-Pantothenate => D-4'-Phosphopantothenate + ADP + H+  (cytosol)
   Genes: WP_091234793.1 or WP_091235807.1

81. L-aspartate oxidase (ASPO5), EC 1.5.99
   L-Aspartate + Fumarate => H+ + Iminoaspartate + Succinate  (cytosol)

82. Quinolinate synthase (QULNS), EC 2.5.1.72
   Dihydroxyacetone phosphate + Iminoaspartate => 2 H2O + Phosphate + Quinolinate  (cytosol)
   Genes: WP_091234781.1

83. Nicotinate-nucleotide diphosphorylase (carboxylating) (NNDPR), EC 2.4.2.19
   2 H+ + 5-Phospho-alpha-D-ribose 1-diphosphate + Quinolinate => CO2 + Nicotinate D-ribonucleotide + Diphosphate  (cytosol)
   Genes: WP_091234790.1

84. Cyclic pyranopterin monophosphate synthase (CPMPS), EC 4.1.99.18
   GTP + H2O => Cyclic pyranopterin monophosphate + Diphosphate  (cytosol)
   Genes: (WP_091225833.1 and WP_091233913.1) or (WP_091226764.1 and WP_091233913.1)

85. 3,4-Dihydroxy-2-butanone-4-phosphate synthase (DB4PS), EC 4.1.99.12
   D-Ribulose 5-phosphate => 3,4-dihydroxy-2-butanone 4-phosphate + Formate + H+  (cytosol)
   Genes: WP_091231477.1 or WP_091234983.1

86. Erythrose 4-phosphate dehydrogenase (E4PD), EC 1.2.1.72
   D-Erythrose 4-phosphate + H2O + Nicotinamide adenine dinucleotide <=> 4-Phospho-D-erythronate + 2 H+ + Nicotinamide adenine dinucleotide - reduced  (cytosol)

87. Erythronate 4-phosphate (4per) dehydrogenase (PERD), EC 1.1.1.290
   4-Phospho-D-erythronate + Nicotinamide adenine dinucleotide <=> H+ + Nicotinamide adenine dinucleotide - reduced + 2-Oxo-3-hydroxy-4-phosphobutanoate  (cytosol)

88. Glutathione oxidoreductase (GTHOr), EC 1.8.1.7
   Oxidized glutathione + H+ + Nicotinamide adenine dinucleotide phosphate - reduced <=> 2 Reduced glutathione + Nicotinamide adenine dinucleotide phosphate  (cytosol)

89. Formaldehyde glutathione ligase (spontaneous) (FALGTHLs), EC 4.4.1.22
   Formaldehyde + Reduced glutathione <=> Hydroxymethylglutathione  (cytosol)
   Genes: none (spontaneous)

90. Formaldehyde dehydrogenase (FALDH2), EC 1.1.1, 1.1.1.284
   Hydroxymethylglutathione + Nicotinamide adenine dinucleotide <=> S-Formylglutathione + H+ + Nicotinamide adenine dinucleotide - reduced  (cytosol)

91. S-Formylglutathione hydralase (SFGTHi), EC 3.1.2.12
   S-Formylglutathione + H2O => Formate + Reduced glutathione + H+  (cytosol)
   Genes: WP_091236344.1

92. GTP cyclohydrolase I (GTPCI), EC 3.5.4.16
   GTP + H2O => 2-Amino-4-hydroxy-6-(erythro-1,2,3-trihydroxypropyl)dihydropteridine triphosphate + Formate + H+  (cytosol)
   Genes: WP_091232938.1 or WP_091233456.1

93. Dihydroneopterin triphosphate pyrophosphatase (DNTPPA), EC 3.6.1.67
   2-Amino-4-hydroxy-6-(erythro-1,2,3-trihydroxypropyl)dihydropteridine triphosphate + H2O => Dihydroneopterin monophosphate + H+ + Diphosphate  (cytosol)
   Genes: WP_091226183.1 or WP_091232394.1 or WP_091236332.1

94. Dihydroneopterin monophosphate dephosphorylase (DNMPPA), EC 3.6.1.-
   Dihydroneopterin monophosphate + H2O => Dihydroneopterin + Phosphate  (cytosol)
   Genes: WP_091232394.1 or WP_091236332.1

95. Dihydroneopterin aldolase reversible (DHNPA2r), EC 4.1.2.25
   Dihydroneopterin <=> 6-hydroxymethyl dihydropterin + Glycolaldehyde  (cytosol)

96. 6-hydroxymethyl-dihydropterin pyrophosphokinase (HPPK2), EC 2.7.6.3
   6-hydroxymethyl dihydropterin + ATP => 6-hydroxymethyl-dihydropterin pyrophosphate + AMP + H+  (cytosol)
   Genes: WP_091234813.1

97. GTP diphosphokinase (GTPDPK), EC 2.7.6.5
   ATP + GTP => AMP + Guanosine 3'-diphosphate 5'-triphosphate + H+  (cytosol)
   Genes: WP_091231093.1 or WP_091233059.1

98. Guanosine 3'-diphosphate 5'-triphosphate 3'-diphosphatase (GDPTPDP), EC 3.1.7.2
   Guanosine 3'-diphosphate 5'-triphosphate + H2O => GTP + Diphosphate  (cytosol)

99. Hydroxyethylthiazole kinase (HETZK), EC 2.7.1.50
   4-Methyl-5-(2-hydroxyethyl)-thiazole + ATP => 4-Methyl-5-(2-phosphoethyl)-thiazole + ADP + H+  (cytosol)
   Genes: WP_091228348.1

100. Hydroxymethylpyrimidine kinase (ATP) (HMPK1), EC 2.7.1.49
   4-Amino-5-hydroxymethyl-2-methylpyrimidine + ATP => 4-Amino-2-methyl-5-phosphomethylpyrimidine + ADP + H+  (cytosol)
   Genes: WP_091228485.1 or WP_091229122.1

101. Phosphomethylpyrimidine kinase (PMPK), EC 2.7.4.7
   4-Amino-2-methyl-5-phosphomethylpyrimidine + ATP => 2-Methyl-4-amino-5-hydroxymethylpyrimidine diphosphate + ADP  (cytosol)
   Genes: WP_091228485.1 or WP_091229122.1

102. 2-Methyl-4-amino-5-hydroxymethylpyrimidine diphosphatase (2MAHMP)
   2-Methyl-4-amino-5-hydroxymethylpyrimidine diphosphate + H2O => 4-Amino-2-methyl-5-phosphomethylpyrimidine + H+ + Phosphate  (cytosol)
   Genes: WP_091232784.1

103. Lipoyl(octanoyl) transferase (LIPOCT)
   H+ + Octanoyl-ACP (n-C8:0ACP) => Acyl carrier protein + Octanoate (protein bound)  (cytosol)
   Genes: WP_091233949.1

104. 3-methyl-2-oxobutanoate hydroxymethyltransferase (MOHMT), EC 2.1.2.11
   3-Methyl-2-oxobutanoate + H2O + 5,10-Methylenetetrahydrofolate => 2-Dehydropantoate + 5,6,7,8-Tetrahydrofolate  (cytosol)
   Genes: WP_091229617.1

105. 2-dehydropantoate 2-reductase (DPR), EC 1.1.1.169
   2-Dehydropantoate + H+ + Nicotinamide adenine dinucleotide phosphate - reduced => Nicotinamide adenine dinucleotide phosphate + (R)-Pantoate  (cytosol)
   Genes: WP_091226577.1 or WP_091227455.1 or WP_091232320.1

106. NAD diphosphatase (NADDP), EC 3.6.1.9
   H2O + Nicotinamide adenine dinucleotide => AMP + 2 H+ + NMN  (cytosol)
   Genes: WP_091236404.1

107. Nicotinamide-nucleotide adenylyltransferase (NMNAT), EC 2.7.7.18
   ATP + H+ + NMN => Nicotinamide adenine dinucleotide + Diphosphate  (cytosol)
   Genes: WP_091226773.1

108. NAD kinase (NADK), EC 2.7.1.23
   ATP + Nicotinamide adenine dinucleotide => ADP + H+ + Nicotinamide adenine dinucleotide phosphate  (cytosol)
   Genes: WP_091228073.1

109. NAD synthase (nh3) (NADS1), EC 6.3.1.5
   ATP + Deamino-NAD+ + Ammonium => AMP + H+ + Nicotinamide adenine dinucleotide + Diphosphate  (cytosol)
   Genes: WP_091228092.1 or WP_091233505.1

110. Nicotinamidase (NNAM), EC 3.5.1.19
   H2O + Nicotinamide => Nicotinate + Ammonium  (cytosol)
   Genes: WP_091228087.1 or WP_091229324.1 or WP_091233423.1

111. Octanoate non-lipoylated apo domain ligase (OCTNLL)
   ATP + H+ + Octanoate (n-C8:0) => AMP + Octanoate (protein bound) + Diphosphate  (cytosol)
   Genes: WP_091232790.1

112. Phosphopantothenoylcysteine decarboxylase (PPCDC), EC 4.1.1.36
   N-((R)-4-Phosphopantothenoyl)-L-cysteine + H+ => CO2 + Pantetheine 4'-phosphate  (cytosol)
   Genes: WP_091227835.1

113. Pantetheine-phosphate adenylyltransferase (PTPATi), EC 2.7.7.3
   ATP + H+ + Pantetheine 4'-phosphate => Dephospho-CoA + Diphosphate  (cytosol)
   Genes: WP_091226403.1

114. Dephospho-CoA kinase (DPCOAK), EC 2.7.1.24
   ATP + Dephospho-CoA => ADP + Coenzyme A + H+  (cytosol)
   Genes: WP_091230857.1 or WP_091232072.1

115. Ribosylnicotinamide kinase (RNMK), EC 2.7.1.22
   ATP + N Ribosylnicotinamide C11H15N2O5 => ADP + H+ + NMN  (cytosol)
   Genes: WP_091234954.1

116. Tyrosine lyase (TYRL), EC 4.1.99.19
   S-Adenosyl-L-methionine + Nicotinamide adenine dinucleotide phosphate - reduced + L-Tyrosine => P-Cresol + 5'-Deoxyadenosine + Dehydroglycine + H+ + L-Methionine + Nicotinamide adenine dinucleotide phosphate  (cytosol)
   Genes: WP_091226432.1

Genes: WP_091232784.1, WP_091233488.1, WP_091233248.1, WP_091233968.1, WP_091235139.1, WP_091226095.1, WP_091234987.1, WP_091229611.1, WP_091227004.1, WP_091236502.1, WP_091234703.1, WP_091225833.1, WP_091233913.1, WP_091226764.1, WP_091226906.1, WP_091232391.1, WP_091231477.1, WP_091234983.1, WP_091227041.1, WP_091232896.1, WP_091228557.1, WP_091230575.1, WP_091230568.1, WP_091236101.1, WP_091236103.1, WP_091234805.1, WP_091228466.1, WP_091234010.1, WP_091232169.1, WP_091235040.1, WP_091232394.1, WP_091236332.1, WP_091226183.1, WP_091230857.1, WP_091232072.1, WP_091226577.1, WP_091227455.1, WP_091232320.1, WP_091226258.1, WP_091234006.1, WP_091230965.1, WP_091231968.1, WP_091227908.1, WP_091230717.1, WP_091226241.1, WP_091228411.1, WP_091231544.1, WP_091235390.1, WP_091228573.1, WP_091233333.1, WP_091228871.1, WP_091234421.1, WP_091232938.1, WP_091233456.1, WP_091231093.1, WP_091233059.1, WP_091228043.1, WP_091228348.1, WP_091228580.1, WP_091228485.1, WP_091229122.1, WP_091234813.1, WP_091225677.1, WP_091233115.1, WP_091229189.1, WP_091228005.1, WP_091236512.1, WP_091233949.1, WP_091228078.1, WP_091228596.1, WP_091234417.1, WP_091234414.1, WP_091225835.1, WP_091229617.1, WP_091233701.1, WP_091225837.1, WP_091233093.1, WP_091236404.1, WP_091228073.1, WP_091228092.1, WP_091233505.1, WP_091226773.1, WP_091228087.1, WP_091229324.1, WP_091233423.1, WP_091234790.1, WP_091232790.1, WP_091232144.1, WP_091229613.1, WP_091228029.1, WP_091234793.1, WP_091235807.1, WP_091228575.1, WP_091227835.1, WP_091225897.1, WP_091226980.1, WP_091232699.1, WP_091226403.1, WP_091235393.1, WP_091234781.1, WP_091234981.1, WP_091234985.1, WP_091234954.1, WP_091236344.1, WP_091228868.1, WP_091225961.1, WP_091225964.1, WP_091229126.1, WP_091228346.1, WP_091226432.1, WP_091228577.1, WP_091235971.1, WP_091230962.1